GTF2A2: predicted functional interactions
Reactome functional interaction network. Organism: Homo sapiens.

GTF2A2 has a predicted functional interaction (classifier score) with BRF2 (0.90), GTF2A1L (0.92), MED10 (0.98), MED11 (0.98), MED14 (0.98), MED15 (0.91), MED16 (0.96), MED17 (0.98), MED18 (0.98), MED19 (0.96), MED20 (0.98), MED21 (0.98), MED22 (0.96), MED23 (0.96), MED24 (0.91), MED25 (0.91), MED26 (0.91), MED27 (0.92), MED28 (0.91), MED29 (0.96), MED30 (0.96), MED31 (0.94), MED4 (0.98), MED6 (0.98), MED8 (0.94), MED9 (0.91), TCEA1 (0.93).